# Amino acid metabolism > aspartate group amino acid biosynthesis > aspartate-derived amino acids > lysine > LL-diaminopimelate aminotransferase

Organism: Zea mays
Source: MapMan bin assignment (MapMan store resource 537)

Genes assigned to this bin (1):
- LOC100283445 (transaminase/ transferase, transferring nitrogenous groups)

Identifier: 4.2.2.3.3
Parent bin: Amino acid metabolism > aspartate group amino acid biosynthesis > aspartate-derived amino acids > lysine
